23S rRNA modification in Antarctobacter heliothermus SMS3

Genome GCF_002237555.1 (Alphaproteobacteria); 7 of 12 orthologous groups present.

- RlmE, 23S rRNA U2552 (ribose-2'-O)-methylase RlmE/FtsJ (COG0293; EC 2.1.1.166): ANTHELSMS3_RS15745 (WP_094035699.1, 242 aa)
  uridine(2552) in 23S rRNA + S-adenosyl-L-methionine = 2'-O-methyluridine(2552) in 23S rRNA + S-adenosyl-L-homocysteine + H(+)
- RlmH, 23S rRNA pseudoU1915 N3-methylase RlmH (COG1576; EC 2.1.1.177): ANTHELSMS3_RS00925 (WP_094036841.1, 156 aa)
  pseudouridine(1915) in 23S rRNA + S-adenosyl-L-methionine = N(3)-methylpseudouridine(1915) in 23S rRNA + S-adenosyl-L-homocysteine + H(+)
- RlmJ, 23S rRNA A2030 N6-methylase RlmJ (COG2961; EC 2.1.1.266): ANTHELSMS3_RS21140 (WP_094036600.1, 260 aa)
  adenosine(2030) in 23S rRNA + S-adenosyl-L-methionine = N(6)-methyladenosine(2030) in 23S rRNA + S-adenosyl-L-homocysteine + H(+)
- RlmK, 23S rRNA G2069 N7-methylase RlmK or C1962 C5-methylase RlmI (COG1092; EC 2.1.1.264): ANTHELSMS3_RS17145 (WP_094035944.1, 402 aa)
  guanosine(2069) in 23S rRNA + S-adenosyl-L-methionine = N(2)-methylguanosine(2069) in 23S rRNA + S-adenosyl-L-homocysteine + H(+)
- RlmL, 23S rRNA G2445 N2-methylase RlmL (COG0116; EC 2.1.1.173): ANTHELSMS3_RS01750 (WP_094033375.1, 364 aa)
  guanosine(2445) in 23S rRNA + S-adenosyl-L-methionine = N(2)-methylguanosine(2445) in 23S rRNA + S-adenosyl-L-homocysteine + H(+)
- RlmN, 23S rRNA A2503 and tRNA A37 adenine C2-methylase RlmN (COG0820; EC 2.1.1.192): ANTHELSMS3_RS06085 (WP_094034105.1, 394 aa)
  (1) adenosine(2503) in 23S rRNA + 2 reduced [2Fe-2S]-[ferredoxin] + 2 S-adenosyl-L-methionine = 2-methyladenosine(2503) in 23S rRNA + 5'-deoxyadenosine + L-methionine + 2 oxidized [2Fe-2S]-[ferredoxin] + S-adenosyl-L-homocysteine. (2) adenosine(37) in tRNA + 2 reduced [2Fe-2S]-[ferredoxin] + 2 S-adenosyl-L-methionine = 2-methyladenosine(37) in tRNA + 5'-deoxyadenosine + L-methionine + 2 oxidized [2Fe-2S]-[ferredoxin] + S-adenosyl-L-homocysteine
- RluA, 23S rRNA- or tRNA-specific pseudouridine synthase RluA (COG0564; EC 5.4.99.28;EC 5.4.99.29): ANTHELSMS3_RS07480 (WP_094034322.1, 348 aa), ANTHELSMS3_RS10100 (WP_094034756.1, 215 aa), ANTHELSMS3_RS21310 (WP_094036630.1, 340 aa)
  uridine(32) in tRNA = pseudouridine(32) in tRNA; uridine(746) in 23S rRNA = pseudouridine(746) in 23S rRNA
Not found in this genome: RlmF (COG3129), RlmM (COG2933), RlhA (COG0826), MrnC (COG1939), YhaM (COG3481)
